MapMan bin: Coenzyme metabolism > NAD/NADP biosynthesis > de-novo pathway
Species: Magnolia biondii
Database: MapMan bin assignment (PLAZA 5.0)
Identifier: 7.9.1
Parent bin: Coenzyme metabolism > NAD/NADP biosynthesis
Child terms with annotated genes: Coenzyme metabolism > NAD/NADP biosynthesis > de-novo pathway > aspartate oxidase (1); Coenzyme metabolism > NAD/NADP biosynthesis > de-novo pathway > quinolinate phosphoribosyl transferase (1)

Coenzyme metabolism > NAD/NADP biosynthesis > de-novo pathway > aspartate oxidase (1):
MBI10_g09175_MAGBIO

Coenzyme metabolism > NAD/NADP biosynthesis > de-novo pathway > quinolinate phosphoribosyl transferase (1):
MBI06_g07791_MAGBIO
